A KEGG organism pathway
Organism: Yersinia intermedia (Prokaryotes > Bacteria > Enterobacteria > Yersinia)
Derived from the reference map by orthology, which does not show that the pathway is active here.

## Reactions
  trans-3-Chloro-2-propene-1-ol => trans-3-Chloroallyl aldehyde. trans-3-Chloro-2-propene-1-ol + NAD+ <=> trans-3-Chloroallyl aldehyde + NADH + H+ (R05233, EC 1.1.1.1). Catalysed by S-(hydroxymethyl)glutathione dehydrogenase / alcohol dehydrogenase: CH53_3264; acetaldehyde dehydrogenase / alcohol dehydrogenase: CH53_3871.
  cis-3-Chloro-2-propene-1-ol => cis-3-Chloroallyl aldehyde. cis-3-Chloro-2-propene-1-ol + NAD+ <=> cis-3-Chloroallyl aldehyde + NADH + H+ (R05234, EC 1.1.1.1). Catalysed by S-(hydroxymethyl)glutathione dehydrogenase / alcohol dehydrogenase: CH53_3264; acetaldehyde dehydrogenase / alcohol dehydrogenase: CH53_3871.

This pathway is Chloroalkane and chloroalkene degradation - Yersinia intermedia.
KEGG pathway yin00625
Class: Metabolism > Xenobiotics biodegradation and metabolism
